Methylglyoxal degradation in Tritonibacter litoralis

Class: Secondary metabolite metabolism. Proteins placed by automatic annotation (unreviewed entries).

Sub-pathway: (R)-lactate from methylglyoxal
Step 2 of 2: hydroxyacylglutathione hydrolase (EC 3.1.2.6). Genes: gloB (GFB49_13510, A0A843YDM1)
  an S-(2-hydroxyacyl)glutathione + H2O = a 2-hydroxy carboxylate + glutathione + H(+) [RHEA:21864]
